Phytohormone action > salicylic acid
Eragrostis curvula, MapMan bin assignment (PLAZA 5.0)

Identifier: 11.8
Parent bin: Phytohormone action
Child terms with annotated genes: Phytohormone action > salicylic acid > biosynthesis (1); Phytohormone action > salicylic acid > perception and signal transduction (5); Phytohormone action > salicylic acid > conjugation and degradation (2); Phytohormone action > salicylic acid > transport (1)

Phytohormone action > salicylic acid > biosynthesis (1):
EJB05_42755

Phytohormone action > salicylic acid > perception and signal transduction (5):
EJB05_05277 EJB05_16858 EJB05_31016 EJB05_05271 EJB05_31026

Phytohormone action > salicylic acid > conjugation and degradation (2):
EJB05_39592, EJB05_39593

Phytohormone action > salicylic acid > transport (1):
EJB05_25436
